Organism: Manihot esculenta
Source: MapMan bin assignment (MapMan store resource 540)

4-epimerase (8):
- LOC110600041 (UDP-glucuronate 4-epimerase 1)
- LOC110601871 (UDP-glucuronate 4-epimerase 6)
- LOC110611584 (UDP-glucuronate 4-epimerase 6)
- LOC110615761 (UDP-glucuronate 4-epimerase 3)
- LOC110616126 (UDP-glucuronate 4-epimerase 3)
- LOC110618336 (UDP-glucuronate 4-epimerase 2)
- LOC110628660 (UDP-glucuronate 4-epimerase 5)
- LOC110630800 (UDP-glucuronate 4-epimerase 3)

Salvage (1):
LOC110602287

MapMan bin: Carbohydrate metabolism > nucleotide sugar biosynthesis > UDP-D-galacturonic acid biosynthesis
Identifier: 3.13.4
Parent bin: Carbohydrate metabolism > nucleotide sugar biosynthesis
Child terms with annotated genes: Carbohydrate metabolism > nucleotide sugar biosynthesis > UDP-D-galacturonic acid biosynthesis > UDP-D-glucuronic acid 4-epimerase (8); Carbohydrate metabolism > nucleotide sugar biosynthesis > UDP-D-galacturonic acid biosynthesis > salvage biosynthesis (1)
